Pathway: beta-Alanine metabolism - Mycolicibacterium smegmatis MC2 155
KEGG pathway msb00410
Organism: Mycolicibacterium smegmatis MC2 155 (Prokaryotes > Bacteria > Actinomycetota > Mycolicibacterium)
Derived from the reference map by orthology, which does not show that the pathway is active here.
Class: Metabolism > Metabolism of other amino acids

Reactions:
* Propanoyl-CoA <=> Propenoyl-CoA. Propanoyl-CoA + Oxygen <=> Propenoyl-CoA + Hydrogen peroxide (R12356, EC 1.3.3.6). Catalysed by acyl-CoA oxidase: LJ00_22140.
* Propenoyl-CoA <=> 3-Hydroxypropionyl-CoA. 3-Hydroxypropionyl-CoA <=> Propenoyl-CoA + H2O (R03045, EC 4.2.1.17). Catalysed by enoyl-CoA hydratase: LJ00_05205, LJ00_11575, LJ00_15610, LJ00_23285, LJ00_26095; 3-hydroxyacyl-CoA dehydrogenase / enoyl-CoA hydratase / 3-hydroxybutyryl-CoA epimerase: LJ00_28285.
* 3-Oxopropanoate => Acetyl-CoA. 3-Oxopropanoate + CoA + NAD+ <=> Acetyl-CoA + CO2 + NADH + H+ (R00705, EC 1.2.1.18, 1.2.1.27). Catalysed by malonate-semialdehyde dehydrogenase (acetylating) / methylmalonate-semialdehyde dehydrogenase: LJ00_07485, LJ00_12185.
* 3-Oxopropanoate => Acetyl-CoA. 3-Oxopropanoate + CoA + NADP+ <=> Acetyl-CoA + CO2 + NADPH + H+ (R00706, EC 1.2.1.18). Catalysed by malonate-semialdehyde dehydrogenase (acetylating) / methylmalonate-semialdehyde dehydrogenase: LJ00_07485, LJ00_12185.
* beta-Alanine <=> 3-Oxopropanoate. beta-Alanine + 2-Oxoglutarate <=> 3-Oxopropanoate + L-Glutamate (R00908, EC 2.6.1.19, 2.6.1.55). Catalysed by 4-aminobutyrate aminotransferase: LJ00_12380; 4-aminobutyrate aminotransferase / (S)-3-amino-2-methylpropionate transaminase / 5-aminovalerate transaminase: LJ00_02885, LJ00_14725, LJ00_33040; taurine---2-oxoglutarate transaminase: LJ00_12190.
* beta-Alanine => Pantothenate. ATP + (R)-Pantoate + beta-Alanine <=> AMP + Diphosphate + Pantothenate (R02473, EC 6.3.2.1). Catalysed by pantoate--beta-alanine ligase: LJ00_30150.
* L-Aspartate => beta-Alanine. L-Aspartate <=> beta-Alanine + CO2 (R00489, EC 4.1.1.11, 4.1.1.15). Catalysed by aspartate 1-decarboxylase: LJ00_00105; glutamate decarboxylase: LJ00_07860.
* 5,6-Dihydrouracil <=> 3-Ureidopropionate. 5,6-Dihydrouracil + H2O <=> 3-Ureidopropionate (R02269, EC 3.5.2.2). Catalysed by dihydropyrimidinase: LJ00_17685, LJ00_19850, LJ00_19930.
* 3-Ureidopropionate <=> beta-Alanine. 3-Ureidopropionate + H2O <=> beta-Alanine + CO2 + Ammonia (R00905, EC 3.5.1.6). Catalysed by beta-ureidopropionase: LJ00_17695; beta-ureidopropionase / N-carbamoyl-L-amino-acid hydrolase: LJ00_04075, LJ00_05880, LJ00_19845, LJ00_19940.
* 3-Aminopropanal => beta-Alanine. 3-Aminopropanal + NAD+ + H2O <=> beta-Alanine + NADH + H+ (R00904, EC 1.2.1.3). Catalysed by aldehyde dehydrogenase (NAD+): LJ00_01550, LJ00_01635, LJ00_02255, LJ00_11140, LJ00_12700, LJ00_14330, LJ00_16855, LJ00_23735, LJ00_28975.
* 4-Aminobutyraldehyde => 4-Aminobutanoate. 4-Aminobutyraldehyde + NAD+ + H2O <=> 4-Aminobutanoate + NADH + H+ (R02549, EC 1.2.1.3). Catalysed by aldehyde dehydrogenase (NAD+): LJ00_01550, LJ00_01635, LJ00_02255, LJ00_11140, LJ00_12700, LJ00_14330, LJ00_16855, LJ00_23735, LJ00_28975.
* 1,3-Diaminopropane => 3-Aminopropanal. 1,3-Diaminopropane + Oxygen + H2O <=> 3-Aminopropanal + Ammonia + Hydrogen peroxide (R03139, EC 1.4.3.21). Catalysed by primary-amine oxidase: tynA (LJ00_12575), LJ00_19110.

Compounds on the reference map, across all species:
Acetyl-CoA; L-Aspartate; Malonyl-CoA; beta-Alanine; Propanoyl-CoA; Uracil; L-Histidine; 3-Oxopropanoate; Spermidine; 4-Aminobutanoate; Malonate; Carnosine; 5,6-Dihydrouracil; 4-Aminobutyraldehyde; Spermine; Propynoate; Pantothenate; Propenoyl-CoA; 1,3-Diaminopropane; 3-Hydroxypropanoate; N-Acetyl-beta-alanine; beta-Alanyl-N(pi)-methyl-L-histidine; beta-Alanyl-CoA; 3-Ureidopropionate; D-4'-Phosphopantothenate; Quinolinate; beta-Alanyl-L-arginine; beta-Alanyl-L-lysine; 3-Aminopropanal; 3-Hydroxypropionyl-CoA; beta-Nitropropanoate; 3-Aminopropiononitrile

Related pathways:
* Fatty acid biosynthesis; Pyrimidine metabolism; Alanine, aspartate and glutamate metabolism; Arginine and proline metabolism; Cyanoamino acid metabolism; Propanoate metabolism; Pantothenate and CoA biosynthesis
